3,4-dihydroxybenzoate biosynthesis in Rhodococcus koreensis

Class: Aromatic compound metabolism. Proteins placed by automatic annotation (unreviewed entries).

Sub-pathway: 3,4-dihydroxybenzoate from 3-dehydroquinate
Step 2 of 2: 3-dehydroshikimate dehydratase (EC 4.2.1.118). Genes: SAMN04490239_8117 (A0A1H5ABJ3)
  3-dehydroshikimate = 3,4-dihydroxybenzoate + H2O [RHEA:24848]
